Tetrahydrofolate interconversion in Acinetobacter rudis CIP 110305

Class: One-carbon metabolism. Proteins placed by automatic annotation (unreviewed entries).

Member: glycine hydroxymethyltransferase (EC 2.1.2.1). Genes: glyA (F945_00769, S3PM46)
  (6R)-5,10-methylene-5,6,7,8-tetrahydrofolate + glycine + H2O = (6S)-5,6,7,8-tetrahydrofolate + L-serine [RHEA:15481]
Member: methylenetetrahydrofolate reductase (NADH) (EC 1.5.1.54); methylenetetrahydrofolate reductase [NAD(P)H] (EC 1.5.1.20). Genes: F945_01567 (S3N807), F945_01022 (S3PEW8)
  (6S)-5-methyl-5,6,7,8-tetrahydrofolate + NAD(+) = (6R)-5,10-methylene-5,6,7,8-tetrahydrofolate + NADH + H(+) [RHEA:19821]
Member: methylenetetrahydrofolate dehydrogenase (NADP(+)) (EC 1.5.1.5); methenyltetrahydrofolate cyclohydrolase (EC 3.5.4.9). Genes: folD (F945_00915, S3NIY5)
  (6R)-5,10-methylene-5,6,7,8-tetrahydrofolate + NADP(+) = (6R)-5,10-methenyltetrahydrofolate + NADPH [RHEA:22812]
  (6R)-5,10-methenyltetrahydrofolate + H2O = (6R)-10-formyltetrahydrofolate + H(+) [RHEA:23700]
